MapMan bin: Protein homeostasis > proteolysis > metallopeptidase activities > M16-class metallopeptidase activities
Species: Cucumis sativus
Database: MapMan bin assignment (MapMan store resource 536)
Identifier: 19.4.5.4
Parent bin: Protein homeostasis > proteolysis > metallopeptidase activities
Child terms with annotated genes: Protein homeostasis > proteolysis > metallopeptidase activities > M16-class metallopeptidase activities > peptidase (PQQL-like) (1); Protein homeostasis > proteolysis > metallopeptidase activities > M16-class metallopeptidase activities > peptidase (Nardilysin-like) (2)

Protein homeostasis > proteolysis > metallopeptidase activities > M16-class metallopeptidase activities > peptidase (PQQL-like) (1):
csav3_2g001610

Protein homeostasis > proteolysis > metallopeptidase activities > M16-class metallopeptidase activities > peptidase (Nardilysin-like) (2):
csav3_6g019170, csav3_3g039410
